Organism: Streptomyces scopuliridis RB72. Proteins placed by automatic annotation (unreviewed entries).

Sub-pathway: 2,5-dioxopentanoate from D-glucarate
Step 2 of 2: 5-dehydro-4-deoxyglucarate dehydratase (EC 4.2.1.41). Genes: Y717_27150 (A0A2T7SVA7), Y717_16625 (A0A2T7T071)
  5-dehydro-4-deoxy-D-glucarate + H(+) = 2,5-dioxopentanoate + CO2 + H2O [RHEA:24608]

Pathway: D-glucarate degradation (carbohydrate acid metabolism) in Streptomyces scopuliridis RB72.
